Organism: Thermincola potens JR, genome GCF_000092945.1 (Clostridia); 10 of 18 orthologous groups of one pathway present.

- Pgi, Glucose-6-phosphate isomerase (COG0166; EC 5.3.1.9): THERJR_RS13710 (WP_013121547.1, 357 aa)
- PfkA, 6-phosphofructokinase, ATP- or PPi-dependent (COG0205; EC 2.7.1.11;EC 2.7.1.90): THERJR_RS11705 (WP_013121166.1, 320 aa), THERJR_RS11815 (WP_013121188.1, 366 aa)
- RbsK, 6-phosphofructokinase, ribokinase family (COG0524; EC 2.7.1.11): THERJR_RS11320 (WP_013121097.1, 341 aa)
- Fba, Fructose bisphosphate aldolase, class II (COG0191; EC 4.1.2.13): THERJR_RS14680 (WP_013121739.1, 284 aa)
- TpiA, Triosephosphate isomerase (COG0149; EC 5.3.1.1): THERJR_RS13645 (WP_013121534.1, 252 aa)
- GapA, Glyceraldehyde-3-phosphate dehydrogenase (COG0057; EC 1.2.1.12): THERJR_RS13655 (WP_013121536.1, 335 aa)
- Pgk, 3-phosphoglycerate kinase (COG0126; EC 2.7.2.3): THERJR_RS13650 (WP_013121535.1, 399 aa)
- GpmI, Phosphoglycerate mutase, BPG-independent (COG0696; EC 5.4.2.12): THERJR_RS13640 (WP_013121533.1, 521 aa)
- Eno, Enolase (COG0148; EC 4.2.1.11): THERJR_RS13635 (WP_013121532.1, 428 aa)
- PykF, Pyruvate kinase (COG0469; EC 2.7.1.40): THERJR_RS11700 (WP_013121165.1, 583 aa)
Not found in this genome: Glk (COG0837), Hxk (COG5026), OxdD (COG2140), Pfk2 (COG4809), Fba1 (COG3588), FbaB (COG1830), GpmA (COG0588), ApgM (COG3635)

Pathway or system: Glycolysis.
